Organism: Phaseolus vulgaris
Source: CommonbeanCyc enzyme list, placed on PMN pathways by enzyme name (computationally predicted pathway/genome database)

Reactions in order:
1. L-valine + 2-oxoglutarate <=> L-glutamate + 3-methyl-2-oxobutanoate (EC 2.6.1.42)
   no enzyme is linked to this step in the database
2. 3-methyl-2-oxobutanoate + coenzyme A + NAD+ => isobutanoyl-CoA + CO2 + NADH (EC 1.2.1.25)
   no enzyme is linked to this step in the database
3. isobutanoyl-CoA + an oxidized electron-transfer flavoprotein + H+ => methylacrylyl-CoA + a reduced electron-transfer flavoprotein (EC 1.3.8.5)
   no enzyme is linked to this step in the database
4. methylacrylyl-CoA + H2O => (S)-3-hydroxy-isobutanoyl-CoA (EC 4.2.1.17)
   no enzyme is linked to this step in the database
5. (S)-3-hydroxy-isobutanoyl-CoA + H2O => (S)-3-hydroxy-isobutanoate + H+ + coenzyme A (EC 3.1.2.4)
   enzyme: 3-hydroxyisobutyryl-CoA hydrolase, encoded by Phvul.002G314900, Phvul.010G033500, Phvul.001G041800, Phvul.004G135200, Phvul.004G134901, Phvul.010G055600, Phvul.006G022500
6. (S)-3-hydroxy-isobutanoate + NAD+ => H+ + NADH + (S)-methylmalonate-semialdehyde (EC 1.1.1.31)
   enzyme: 3-hydroxyisobutyrate dehydrogenase, encoded by Phvul.006G127500
7. (S)-methylmalonate-semialdehyde + coenzyme A + NAD+ + H2O => propanoyl-CoA + hydrogen carbonate + NADH + H+ (EC 1.2.1.27)
   enzyme: methylmalonate-semialdehyde dehydrogenase, encoded by Phvul.002G214700
8. L-glutamate + (S)-methylmalonate-semialdehyde <=> 2-oxoglutarate + (S)-3-amino-2-methylpropanoate (EC 2.6.1.22)
   no enzyme is linked to this step in the database
   follows step 6

Genes (9): Phvul.002G314900, Phvul.010G033500, Phvul.001G041800, Phvul.004G135200, Phvul.004G134901, Phvul.010G055600, Phvul.006G022500, Phvul.006G127500, Phvul.002G214700

This is the pathway L-valine degradation I

Identifier: VALDEG-PWY
Pathway class: L-valine Degradation
Linked pathways: 3-methyl-2-oxobutanoate -> phosphopantothenate biosynthesis I
Evidence in the reference record: computational

Summary (from the reference record of this pathway):
In plants the branched-chain amino acids, leucine, isoleucine and valine, can be broken down. The end products of the catabolic pathways, acetyl-CoA, propionyl-CoA and acetoacetate, enter the TCA cycle to generate energy. The branched-chain amino acids promote their own degradations, but only during seed germination, senescence, or under sugar starvation. It suggests the degradation pathways provide alternative carbon sources for the plant during severe conditions. In addition, the branched-chain amino acids and their derived alpha-keto acids are cytotoxic. Thus the degradation pathways may be an important detoxification mechanism to prevent their build-up. Degradation of the three branched-chain amino acids shares the same enzymes for the initial steps. All the Arabidopsis enzymes for leucine degradation have been detected in mitochondria[PMID 14764908], suggesting a mitochondrial location of the pathway. A few later step enzymes for isoleucine and valine degradation were not detected in this organelle. Rather, they were found in peroxisomes. It is possible that the degradation of isoleucine and valine spans mitochondria and peroxisomes in Arabidopsis[PMID 14764908]. In some other plants including mung bean and sunflower, isolated peroxisomes can convert labeled branched-chain amino acids to propionyl- and acetyl-CoAs. It indicates peroxisomes could be the sole location of branched-chain amino acid degradation pathways in certain species[PMID 16666252, 16667190].
